Heme O biosynthesis in Winogradskyella psychrotolerans RS-3

Class: Porphyrin-containing compound metabolism. Proteins placed by automatic annotation (unreviewed entries).

Sub-pathway: heme O from protoheme
Step 1 of 1: heme o synthase (EC 2.5.1.141). Genes: ctaB (ADIWIN_2116, S7X9T5)
  heme b + (2E,6E)-farnesyl diphosphate + H2O = Fe(II)-heme o + diphosphate [RHEA:28070]
